5-methoxycarbonylmethyl-2-thiouridine-tRNA biosynthesis in Rhizoctonia solani AG-1 IB

Class: tRNA modification. Proteins placed by automatic annotation (unreviewed entries).

Member: tRNA carboxymethyluridine synthase (EC 2.3.1.311). Genes: ELP3 (RSOLAG1IB_00384, A0A0B7F6L5)
  uridine(34) in tRNA + acetyl-CoA + S-adenosyl-L-methionine + H2O = 5-(carboxymethyl)uridine(34) in tRNA + 5'-deoxyadenosine + L-methionine + CoA + 2 H(+) [RHEA:61020]
Other members. Genes: RSOLAG1IB_06518 (M5BR64), URM1 (RSOLAG1IB_06260, A0A0B7FAN6), UBA4 (RSOLAG1IB_01334, A0A0B7FEG0), RSOLAG1IB_08259 (A0A0B7FG55), NCS2 (RSOLAG1IB_01419, A0A0B7FGS8), RSOLAG1IB_02193 (A0A0B7FMJ8), ctu1 (RSOLAG1IB_03755, A0A0B7FPC4), RSOLAG1IB_09151 (A0A0B7FQJ2), RSOLAG1IB_09379 (A0A0B7FR36)
